A KEGG organism pathway
Organism: Geotrypetes seraphini (Gaboon caecilian) (Eukaryotes > Animals > Amphibians > Gymnophiona)
Projected from a reference pathway through KEGG orthologs, so not all of it need apply to this organism.

[Reactions]
* 2-trans,6-trans-Farnesal => Farnesoic acid. 2-trans,6-trans-Farnesal + NAD+ + H2O <=> Farnesoic acid + NADH + H+ (R08146, EC 1.2.1.3). Catalysed by aldehyde dehydrogenase (NAD+): ALDH3A2 (117348868), ALDH2 (117365040), ALDH16A1 (117367818).
* Cholesterol => 7-Dehydrocholesterol. Cholesterol + Oxygen + NADH + H+ <=> 7-Dehydrocholesterol + NAD+ + 2 H2O (R11007, EC 1.14.19.21). Catalysed by cholesterol 7-desaturase: 117367721.
* Cholesterol => 7-Dehydrocholesterol. Cholesterol + Oxygen + NADPH + H+ <=> 7-Dehydrocholesterol + NADP+ + 2 H2O (R11008, EC 1.14.19.21). Catalysed by cholesterol 7-desaturase: 117367721.

The pathway described above: Insect hormone biosynthesis - Geotrypetes seraphini (Gaboon caecilian)
KEGG pathway gsh00981
Class: Metabolism > Metabolism of terpenoids and polyketides
